Organism: Aspergillus carbonarius ITEM 5010. Proteins placed by automatic annotation (unreviewed entries).

Sub-pathway: allantoate from (S)-allantoin
Step 1 of 1: allantoinase (EC 3.5.2.5). Genes: ASPCADRAFT_209624 (A0A1R3REQ9)
  (S)-allantoin + H2O = allantoate + H(+) [RHEA:17029]

Pathway: (S)-allantoin degradation (nitrogen metabolism) in Aspergillus carbonarius ITEM 5010.
